Pathway: Acarbose and validamycin biosynthesis - Streptococcus gallolyticus UCN34
KEGG pathway sga00525
Organism: Streptococcus gallolyticus UCN34 (Prokaryotes > Bacteria > Bacilli > Streptococcus)
The steps and any description are KEGG's general ones. This genome's genes are matched to them by orthology.
Class: Metabolism > Biosynthesis of other secondary metabolites

[Reactions]
- D-Glucose 1-phosphate => dTDP-glucose. dTTP + D-Glucose 1-phosphate <=> Diphosphate + dTDP-glucose (R02328, EC 2.7.7.24). Catalysed by glucose-1-phosphate thymidylyltransferase: rmlA (GALLO_0829).
- dTDP-glucose => dTDP-4-oxo-6-deoxy-D-glucose. dTDP-glucose <=> dTDP-4-oxo-6-deoxy-D-glucose + H2O (R06513, EC 4.2.1.46). Catalysed by dTDP-glucose 4,6-dehydratase: rmlB (GALLO_0831).

[Compounds on the reference map, across all species]
D-Glucose 1-phosphate; dTDP-glucose; dTDP-4-amino-4,6-dideoxy-D-glucose; Acarbose; dTDP-4-oxo-6-deoxy-D-glucose; Validamycin A; 2-epi-5-epi-Valiolone; 2-epi-5-epi-Valiolone 7-phosphate; 5-epi-Valiolone 7-phosphate; 5-epi-Valiolone; 2-Keto-5-epi-valiolone; Valienone; Valienone 7-phosphate; Salbostatin; Cetoniacytone A; Validoxylamine A; alpha-D-Sedoheptulopyranose 7-phosphate; Acarbose 7IV-phosphate; 5-epi-Valiolol 7-phosphate; 1-epi-Valienol 7-phosphate; 1,7-Diphospho-1-epi-valienol; NDP-1-epi-valienol 7-phosphate; dTDP-acarviose-7-phosphate; 1-epi-Valienol 1-phosphate; NDP-1-epi-valienol; Salbostatin 6'-phosphate; Validamine 7-phosphate; Validone 7-phosphate; Validoxylamine A 7'-phosphate; 2-Amino-5-epi-valiolone; 2-Aminovalienone; Cetoniacytone B; Validamycin B; Valienol 1-phosphate; GDP-valienol; Valienol 7-phosphate

[Related pathways]
- Pentose phosphate pathway; Amino sugar and nucleotide sugar metabolism
